GMP biosynthesis in Ciceribacter lividus

Class: Purine metabolism. Proteins placed by automatic annotation (unreviewed entries).

Sub-pathway: GMP from XMP (L-Gln route)
Step 1 of 1: GMP synthase (glutamine-hydrolyzing) (EC 6.3.5.2). Genes: guaA (DFR48_10789, A0A6I7HJW3)
  XMP + L-glutamine + ATP + H2O = GMP + L-glutamate + AMP + diphosphate + 2 H(+) [RHEA:11680]
